# AA32G00857 targets

Organism: Aethionema arabicum
Source: PlantRegMap
Method: promoter motif matches that lie in conserved elements or pass the FunTFBS conservation filter

Targets with a functional binding site (FunTFBS) (4):
AA32G00192, AA61G00316, AA228G00015, AA37G00174

Targets with a motif in a conserved element (69):
AA10G00118, AA10G00156, AA10G00380, AA119G00017, AA121G00007, AA15G00005, AA19G00154, AA19G00209, AA19G00240, AA19G00478, AA200G00007, AA21G00061, AA222G00001, AA23G00027, AA26G00049, AA26G00101, AA26G00375, AA26G00497, AA26G00694, AA271G00008, AA30G00221, AA31G00072, AA31G00079, AA31G00113, AA31G00508,
AA32G00725, AA32G00805, AA362G00007, AA39G00271, AA39G00478, AA3G00255, AA40G00089, AA40G00163, AA40G00164, AA44G00143, AA44G00233, AA44G00478, AA44G00582, AA46G00002, AA4G00021, AA4G00141, AA53G00013, AA53G00273, AA53G01353, AA53G01430, AA541G00001, AA54G00152, AA54G00180, AA57G00307, AA5G00142,
AA608G00001, AA61G00077, AA61G00105, AA61G00377, AA61G00640, AA65G00108, AA7G00058, AA80G00012, AA81G00005, AA82G00009, AA87G00098, AA87G00099, AA87G00164, AA89G00049, AA8G00088, AA8G00124, AA90G00025, AA90G00080, AA93G00255
